RNA biosynthesis > DNA-dependent RNA polymerase (Pol) complexes > Pol I-V shared regulatory components
Acer truncatum, MapMan bin assignment (PLAZA 5.0)

Identifier: 15.1.6
Parent bin: RNA biosynthesis > DNA-dependent RNA polymerase (Pol) complexes
Child terms with annotated genes: RNA biosynthesis > DNA-dependent RNA polymerase (Pol) complexes > Pol I-V shared regulatory components > subunit 3 (2); RNA biosynthesis > DNA-dependent RNA polymerase (Pol) complexes > Pol I-V shared regulatory components > subunit 4 (2); RNA biosynthesis > DNA-dependent RNA polymerase (Pol) complexes > Pol I-V shared regulatory components > subunit 5 (4); RNA biosynthesis > DNA-dependent RNA polymerase (Pol) complexes > Pol I-V shared regulatory components > subunit 6 (2); RNA biosynthesis > DNA-dependent RNA polymerase (Pol) complexes > Pol I-V shared regulatory components > subunit 7 (5); RNA biosynthesis > DNA-dependent RNA polymerase (Pol) complexes > Pol I-V shared regulatory components > subunit 8 (2); RNA biosynthesis > DNA-dependent RNA polymerase (Pol) complexes > Pol I-V shared regulatory components > subunit 9 (1); RNA biosynthesis > DNA-dependent RNA polymerase (Pol) complexes > Pol I-V shared regulatory components > subunit 10 (1); RNA biosynthesis > DNA-dependent RNA polymerase (Pol) complexes > Pol I-V shared regulatory components > subunit 11 (2)

RNA biosynthesis > DNA-dependent RNA polymerase (Pol) complexes > Pol I-V shared regulatory components > subunit 3 (2):
- Atru.chr9.455
- Atru.chr5.2594

RNA biosynthesis > DNA-dependent RNA polymerase (Pol) complexes > Pol I-V shared regulatory components > subunit 4 (2):
- Atru.chr1.2178
- Atru.chr8.85

RNA biosynthesis > DNA-dependent RNA polymerase (Pol) complexes > Pol I-V shared regulatory components > subunit 5 (4):
Atru.chr1.1488, Atru.chr12.1363, Atru.chr6.1322, Atru.chr7.1387

RNA biosynthesis > DNA-dependent RNA polymerase (Pol) complexes > Pol I-V shared regulatory components > subunit 6 (2):
- Atru.chr1.512
- Atru.chr3.2134

RNA biosynthesis > DNA-dependent RNA polymerase (Pol) complexes > Pol I-V shared regulatory components > subunit 7 (5):
Atru.chr4.2235 Atru.chr13.1634 Atru.chr4.2257 Atru.chr3.4016 Atru.chr4.2236

RNA biosynthesis > DNA-dependent RNA polymerase (Pol) complexes > Pol I-V shared regulatory components > subunit 8 (2):
Atru.chr4.1359 Atru.chr10.967

RNA biosynthesis > DNA-dependent RNA polymerase (Pol) complexes > Pol I-V shared regulatory components > subunit 9 (1):
- Atru.chr4.3028

RNA biosynthesis > DNA-dependent RNA polymerase (Pol) complexes > Pol I-V shared regulatory components > subunit 10 (1):
- Atru.chr11.2061

RNA biosynthesis > DNA-dependent RNA polymerase (Pol) complexes > Pol I-V shared regulatory components > subunit 11 (2):
- Atru.chr11.2605
- Atru.chr3.4044
